Photosynthesis > photorespiration > phosphoglycolate phosphatase
Ceratophyllum demersum, MapMan bin assignment (PLAZA 5.0)

Identifier: 1.3.1
Parent bin: Photosynthesis > photorespiration

Genes assigned to this bin (1):
- CDE08G0427
